orange1.1g022516m.g targets
Citrus sinensis, PlantRegMap

Method: promoter scan with the factor's binding motif, no further support

Genes with the motif in their promoter (257):
orange1.1g000208m.g, orange1.1g000262m.g, orange1.1g000586m.g, orange1.1g001088m.g, orange1.1g001330m.g, orange1.1g002310m.g, orange1.1g003089m.g, orange1.1g003200m.g, orange1.1g003882m.g, orange1.1g003900m.g, orange1.1g004390m.g, orange1.1g005259m.g, orange1.1g005434m.g, orange1.1g005467m.g, orange1.1g005534m.g, orange1.1g006118m.g, orange1.1g006268m.g, orange1.1g006707m.g, orange1.1g007112m.g, orange1.1g007396m.g, orange1.1g007423m.g, orange1.1g007473m.g, orange1.1g007660m.g, orange1.1g008248m.g, orange1.1g008471m.g,
orange1.1g008650m.g, orange1.1g008925m.g, orange1.1g009032m.g, orange1.1g009296m.g, orange1.1g009312m.g, orange1.1g009352m.g, orange1.1g009353m.g, orange1.1g009492m.g, orange1.1g009495m.g, orange1.1g010102m.g, orange1.1g010185m.g, orange1.1g010315m.g, orange1.1g010389m.g, orange1.1g010400m.g, orange1.1g010937m.g, orange1.1g011082m.g, orange1.1g011689m.g, orange1.1g011798m.g, orange1.1g012170m.g, orange1.1g012298m.g, orange1.1g012360m.g, orange1.1g013303m.g, orange1.1g013401m.g, orange1.1g013519m.g, orange1.1g013522m.g,
orange1.1g013959m.g, orange1.1g014502m.g, orange1.1g014860m.g, orange1.1g014942m.g, orange1.1g015872m.g, orange1.1g015942m.g, orange1.1g016057m.g, orange1.1g016591m.g, orange1.1g016679m.g, orange1.1g016792m.g, orange1.1g016962m.g, orange1.1g017007m.g, orange1.1g017213m.g, orange1.1g017274m.g, orange1.1g017346m.g, orange1.1g017659m.g, orange1.1g017877m.g, orange1.1g018099m.g, orange1.1g018149m.g, orange1.1g018307m.g, orange1.1g018466m.g, orange1.1g018482m.g, orange1.1g018884m.g, orange1.1g018895m.g, orange1.1g018920m.g,
orange1.1g018990m.g, orange1.1g019479m.g, orange1.1g019593m.g, orange1.1g020450m.g, orange1.1g020536m.g, orange1.1g020558m.g, orange1.1g020615m.g, orange1.1g020951m.g, orange1.1g020997m.g, orange1.1g021438m.g, orange1.1g021740m.g, orange1.1g021889m.g, orange1.1g021944m.g, orange1.1g022070m.g, orange1.1g022278m.g, orange1.1g022663m.g, orange1.1g023089m.g, orange1.1g024472m.g, orange1.1g024633m.g, orange1.1g024759m.g, orange1.1g024849m.g, orange1.1g024860m.g, orange1.1g024952m.g, orange1.1g025036m.g, orange1.1g025548m.g,
orange1.1g025571m.g, orange1.1g025612m.g, orange1.1g025738m.g, orange1.1g026211m.g, orange1.1g026704m.g, orange1.1g026714m.g, orange1.1g026949m.g, orange1.1g027675m.g, orange1.1g027879m.g, orange1.1g028144m.g, orange1.1g028462m.g, orange1.1g028812m.g, orange1.1g029117m.g, orange1.1g029499m.g, orange1.1g029653m.g, orange1.1g029814m.g, orange1.1g029903m.g, orange1.1g030037m.g, orange1.1g030334m.g, orange1.1g030737m.g, orange1.1g030749m.g, orange1.1g031507m.g, orange1.1g031697m.g, orange1.1g031740m.g, orange1.1g032288m.g,
orange1.1g032310m.g, orange1.1g032429m.g, orange1.1g033052m.g, orange1.1g033054m.g, orange1.1g033517m.g, orange1.1g033596m.g, orange1.1g033983m.g, orange1.1g034055m.g, orange1.1g034294m.g, orange1.1g034306m.g, orange1.1g034405m.g, orange1.1g034408m.g, orange1.1g034758m.g, orange1.1g034857m.g, orange1.1g034997m.g, orange1.1g035210m.g, orange1.1g035357m.g, orange1.1g035421m.g, orange1.1g035468m.g, orange1.1g035529m.g, orange1.1g035592m.g, orange1.1g035681m.g, orange1.1g035685m.g, orange1.1g035880m.g, orange1.1g035940m.g,
orange1.1g036011m.g, orange1.1g036163m.g, orange1.1g036479m.g, orange1.1g036543m.g, orange1.1g036643m.g, orange1.1g036916m.g, orange1.1g036950m.g, orange1.1g037086m.g, orange1.1g037128m.g, orange1.1g037182m.g, orange1.1g037303m.g, orange1.1g037441m.g, orange1.1g037516m.g, orange1.1g037529m.g, orange1.1g037620m.g, orange1.1g038024m.g, orange1.1g038158m.g, orange1.1g038163m.g, orange1.1g038324m.g, orange1.1g038335m.g, orange1.1g038354m.g, orange1.1g038364m.g, orange1.1g038389m.g, orange1.1g038550m.g, orange1.1g038598m.g,
orange1.1g038642m.g, orange1.1g038728m.g, orange1.1g039013m.g, orange1.1g039347m.g, orange1.1g039453m.g, orange1.1g039541m.g, orange1.1g039634m.g, orange1.1g039663m.g, orange1.1g039685m.g, orange1.1g039891m.g, orange1.1g039892m.g, orange1.1g039976m.g, orange1.1g040001m.g, orange1.1g040040m.g, orange1.1g040066m.g, orange1.1g040201m.g, orange1.1g040234m.g, orange1.1g040351m.g, orange1.1g040525m.g, orange1.1g040529m.g, orange1.1g040733m.g, orange1.1g040741m.g, orange1.1g040863m.g, orange1.1g040988m.g, orange1.1g041214m.g,
orange1.1g041604m.g, orange1.1g041754m.g, orange1.1g041777m.g, orange1.1g041918m.g, orange1.1g042119m.g, orange1.1g042258m.g, orange1.1g042478m.g, orange1.1g042576m.g, orange1.1g042592m.g, orange1.1g042595m.g, orange1.1g042627m.g, orange1.1g042664m.g, orange1.1g042904m.g, orange1.1g042985m.g, orange1.1g043285m.g, orange1.1g043404m.g, orange1.1g043909m.g, orange1.1g044082m.g, orange1.1g044095m.g, orange1.1g044359m.g, orange1.1g044375m.g, orange1.1g044598m.g, orange1.1g044751m.g, orange1.1g044779m.g, orange1.1g044798m.g,
orange1.1g045099m.g, orange1.1g045195m.g, orange1.1g045407m.g, orange1.1g045450m.g, orange1.1g045578m.g, orange1.1g045664m.g, orange1.1g045766m.g, orange1.1g046053m.g, orange1.1g046077m.g, orange1.1g046259m.g, orange1.1g046260m.g, orange1.1g046274m.g, orange1.1g046326m.g, orange1.1g046555m.g, orange1.1g046561m.g, orange1.1g046651m.g, orange1.1g046936m.g, orange1.1g046981m.g, orange1.1g047255m.g, orange1.1g047503m.g, orange1.1g047533m.g, orange1.1g047548m.g, orange1.1g047632m.g, orange1.1g047658m.g, orange1.1g047758m.g,
orange1.1g047854m.g, orange1.1g048117m.g, orange1.1g048216m.g, orange1.1g048221m.g, orange1.1g048736m.g, orange1.1g048784m.g, orange1.1g048790m.g
